Organism: Musa acuminata
Source: MapMan bin assignment (PLAZA 5.0)

Genes assigned to this bin (1):
- Ma10_g22070

MapMan bin: Protein translocation > peroxisome > importomer translocation system > receptor monoubiquitination system > ubiquitin conjugating component Pex4
Identifier: 23.4.1.3.1
Parent bin: Protein translocation > peroxisome > importomer translocation system > receptor monoubiquitination system
